Mismatch repair - Dermabacter hominis
KEGG pathway dhm03430
Organism: Dermabacter hominis (Prokaryotes > Bacteria > Actinomycetota > Dermabacter)
Projected from a reference pathway through KEGG orthologs, so not all of it need apply to this organism.
Class: Genetic Information Processing > Replication and repair

[Genes]
* CYJ49_002460: ATP-dependent DNA helicase UvrD2 [K03657; EC 5.6.2.4]
* CYJ49_002475: ATP-dependent DNA helicase [K03657; EC 5.6.2.4]
* pcrA (CYJ49_003830): DNA helicase PcrA [K03657; EC 5.6.2.4]
* xseA (CYJ49_002990): exodeoxyribonuclease VII large subunit [K03601; EC 3.1.11.6]
* CYJ49_002995: exodeoxyribonuclease VII small subunit [K03602; EC 3.1.11.6]
* CYJ49_006185: single-stranded DNA-binding protein [K03111]
* CYJ49_009545: single-stranded DNA-binding protein [K03111]
* dnaE (CYJ49_008695): DNA polymerase III subunit alpha [K02337; EC 2.7.7.7]
* dnaN (CYJ49_006095): DNA polymerase III subunit beta [K02338; EC 2.7.7.7]
* CYJ49_004705: DNA polymerase III subunit gamma and tau [K02343; EC 2.7.7.7]
* holA (CYJ49_001190): DNA polymerase III subunit delta [K02340; EC 2.7.7.7]
* CYJ49_007260: DNA polymerase III subunit delta' [K02341; EC 2.7.7.7]
* CYJ49_000055: DEDD exonuclease domain-containing protein [K02342; EC 2.7.7.7]
* CYJ49_003995: exonuclease domain-containing protein [K02342; EC 2.7.7.7]
* ligA (CYJ49_009885): NAD-dependent DNA ligase LigA [K01972; EC 6.5.1.2]
